Organism: Brenthis ino. Proteins placed by automatic annotation (unreviewed entries).

Sub-pathway: D-glucuronate from myo-inositol
Step 1 of 1: inositol oxygenase (EC 1.13.99.1). Genes: BINO364_LOCUS690 (A0A8J9U559), BINO364_LOCUS691 (A0A8J9URM8)
  myo-inositol + O2 = D-glucuronate + H2O + H(+) [RHEA:23696]

Pathway: myo-inositol degradation into D-glucuronate (polyol metabolism) in Brenthis ino.
